Pathway: Glycerophospholipid metabolism - Haliotis cracherodii (black abalone)
KEGG pathway hcra00564
Organism: Haliotis cracherodii (black abalone) (Eukaryotes > Animals > other Protostomes > Mollusks)
The steps and any description are KEGG's general ones. This genome's genes are matched to them by orthology.
Only part of this genome's gene assignments is listed here.
Class: Metabolism > Lipid metabolism

Phosphatidylcholine (PC) biosynthesis, choline => PC (module M00090, complete in this genome):
Step 1: Choline => Choline phosphate. ATP + Choline <=> ADP + Choline phosphate (R01021, EC 2.7.1.32). Catalysed by choline/ethanolamine kinase: 139466725.
Step 2: Choline phosphate => CDP-choline. CTP + Choline phosphate <=> Diphosphate + CDP-choline (R01890, EC 2.7.7.15). Catalysed by choline-phosphate cytidylyltransferase: 139447167.
Step 3: CDP-choline => Phosphatidylcholine. CDP-choline + 1,2-Diacyl-sn-glycerol <=> CMP + Phosphatidylcholine (R01321, EC 2.7.8.2). Catalysed by choline/ethanolamine phosphotransferase: 139462164.

Phosphatidylcholine (PC) biosynthesis, PE => PC (module M00091, complete in this genome):
Step 1: Phosphatidylethanolamine => Phosphatidyl-N-methylethanolamine. S-Adenosyl-L-methionine + Phosphatidylethanolamine <=> S-Adenosyl-L-homocysteine + Phosphatidyl-N-methylethanolamine (R02056, EC 2.1.1.17). Catalysed by phosphatidylethanolamine/phosphatidyl-N-methylethanolamine N-methyltransferase: 139461207.
Step 2: Phosphatidyl-N-methylethanolamine => Phosphatidyl-N-dimethylethanolamine. S-Adenosyl-L-methionine + Phosphatidyl-N-methylethanolamine <=> S-Adenosyl-L-homocysteine + Phosphatidyl-N-dimethylethanolamine (R03424, EC 2.1.1.71). Catalysed by phosphatidylethanolamine/phosphatidyl-N-methylethanolamine N-methyltransferase: 139461207.
Step 3: Phosphatidyl-N-dimethylethanolamine => Phosphatidylcholine. S-Adenosyl-L-methionine + Phosphatidyl-N-dimethylethanolamine <=> S-Adenosyl-L-homocysteine + Phosphatidylcholine (R01320, EC 2.1.1.71). Catalysed by phosphatidylethanolamine/phosphatidyl-N-methylethanolamine N-methyltransferase: 139461207.

Phosphatidylethanolamine (PE) biosynthesis, ethanolamine => PE (module M00092, complete in this genome):
Step 1: Ethanolamine => Ethanolamine phosphate. ATP + Ethanolamine <=> ADP + Ethanolamine phosphate (R01468, EC 2.7.1.82). Catalysed by ethanolamine kinase: 139462451; choline/ethanolamine kinase: 139466725.
Step 2: Ethanolamine phosphate => CDP-ethanolamine. CTP + Ethanolamine phosphate <=> Diphosphate + CDP-ethanolamine (R02038, EC 2.7.7.14). Catalysed by ethanolamine-phosphate cytidylyltransferase: 139467768.
Step 3: CDP-ethanolamine => Phosphatidylethanolamine. CDP-ethanolamine + 1,2-Diacyl-sn-glycerol <=> CMP + Phosphatidylethanolamine (R02057, EC 2.7.8.1). Catalysed by ethanolaminephosphotransferase: 139479986; choline/ethanolamine phosphotransferase: 139462164.

Phosphatidylethanolamine (PE) biosynthesis, PA => PS => PE (module M00093, partly present):
Step 1: Phosphatidate => CDP-diacylglycerol. CTP + Phosphatidate <=> Diphosphate + CDP-diacylglycerol (R01799, EC 2.7.7.41). Catalysed by phosphatidate cytidylyltransferase: 139467938.
Step 2: CDP-diacylglycerol => Phosphatidylserine. Reaction R01800.
Step 3: Phosphatidylserine => Phosphatidylethanolamine. Phosphatidylserine <=> Phosphatidylethanolamine + CO2 (R02055, EC 4.1.1.65). Catalysed by phosphatidylserine decarboxylase: 139472359.

Further reactions:
Choline => Acetylcholine. Acetyl-CoA + Choline <=> CoA + Acetylcholine (R01023, EC 2.3.1.6). Catalysed by choline O-acetyltransferase: 139469132.
Phosphatidylcholine => Phosphatidate. Phosphatidylcholine + H2O <=> Phosphatidate + Choline (R01310, EC 3.1.4.4). Catalysed by phospholipase D1/2: 139473691.
Phosphatidate => 1,2-Diacyl-sn-glycerol. Phosphatidate + H2O <=> 1,2-Diacyl-sn-glycerol + Orthophosphate (R02239, EC 3.1.3.4). Catalysed by phospholipid phosphatase: 139461976, 139462479, 139479866; diacylglycerol diphosphate phosphatase / phosphatidate phosphatase: 139452314.
1,2-Diacyl-sn-glycerol => Phosphatidate. ATP + 1,2-Diacyl-sn-glycerol <=> ADP + Phosphatidate (R02240, EC 2.7.1.107). Catalysed by diacylglycerol kinase (ATP): 139448410, 139465757.
Phosphatidylcholine => 1-Acyl-sn-glycero-3-phosphocholine. Phosphatidylcholine + H2O <=> 1-Acyl-sn-glycero-3-phosphocholine + Fatty acid (R01315, EC 3.1.1.4). Catalysed by secretory phospholipase A2: 139468649; phospholipase B1, membrane-associated: 139443728; cytosolic phospholipase A2: 139459553; calcium-independent phospholipase A2: 139468085; HRAS-like suppressor 3: 139476015.
1-Acyl-sn-glycero-3-phosphocholine => Phosphatidylcholine. Acyl-CoA + 1-Acyl-sn-glycero-3-phosphocholine <=> CoA + Phosphatidylcholine (R01318, EC 2.3.1.23). Catalysed by lysophosphatidylcholine acyltransferase / lyso-PAF acetyltransferase: 139454302; lysophospholipid acyltransferase 5: 139470816.
Phosphatidylcholine => 2-Acyl-sn-glycero-3-phosphocholine. Phosphatidylcholine + H2O <=> 2-Acyl-sn-glycero-3-phosphocholine + Fatty acid (R01316, EC 3.1.1.32). Catalysed by HRAS-like suppressor 3: 139476015.
1-Acyl-sn-glycero-3-phosphocholine => sn-Glycero-3-phosphocholine. 1-Acyl-sn-glycero-3-phosphocholine + H2O <=> sn-Glycero-3-phosphocholine + Fatty acid (R02746, EC 3.1.1.5). Catalysed by lysophospholipase III: 139454515; phospholipase B1, membrane-associated: 139443728; lysophospholipid hydrolase: 139459888.
sn-Glycero-3-phosphocholine => sn-Glycerol 3-phosphate + Choline. sn-Glycero-3-phosphocholine + H2O <=> Choline + sn-Glycerol 3-phosphate (R01030, EC 3.1.4.2). Catalysed by glycerophosphocholine phosphodiesterase GPCPD1: 139459672.
sn-Glycerol 3-phosphate <=> Glycerone phosphate. sn-Glycerol 3-phosphate + NAD+ <=> Glycerone phosphate + NADH + H+ (R00842, EC 1.1.1.8). Catalysed by glycerol-3-phosphate dehydrogenase (NAD+): 139465414.
Glycerone phosphate => Acylglycerone phosphate. Acyl-CoA + Glycerone phosphate <=> CoA + Acylglycerone phosphate (R01013, EC 2.3.1.42). Catalysed by glyceronephosphate O-acyltransferase: 139443025.
1-Acyl-sn-glycerol 3-phosphate => Phosphatidate. Phosphatidate + CoA <=> 1-Acyl-sn-glycerol 3-phosphate + Acyl-CoA (R02241, EC 2.3.1.51). Catalysed by lysophosphatidate acyltransferase: 139459601; lysocardiolipin and lysophospholipid acyltransferase: 139442189; lysophosphatidic acid acyltransferase / lysophosphatidylinositol acyltransferase: 139473844; lysophosphatidiate acyltransferase: 139479843.
sn-Glycerol 3-phosphate <=> Glycerone phosphate. sn-Glycerol 3-phosphate + FAD <=> Glycerone phosphate + FADH2 (R00848, EC 1.1.5.3). Catalysed by glycerol-3-phosphate dehydrogenase: 139464060.
sn-Glycerol 3-phosphate => 1-Acyl-sn-glycerol 3-phosphate. sn-Glycerol 3-phosphate + Acyl-CoA <=> 1-Acyl-sn-glycerol 3-phosphate + CoA (R00851, EC 2.3.1.15). Catalysed by glycerol-3-phosphate O-acyltransferase 1/2: 139452128.
CDP-glycerol => sn-Glycerol 3-phosphate. CDP-glycerol + H2O <=> CMP + sn-Glycerol 3-phosphate (R00855, EC 3.6.1.16). Catalysed by manganese-dependent ADP-ribose/CDP-alcohol diphosphatase: 139468503.
Phosphatidylcholine => Phosphatidylserine. Phosphatidylcholine + L-Serine <=> Phosphatidylserine + Choline (R07377). Catalysed by phosphatidylserine synthase 1: 139473405.
Phosphatidylserine => 2-Acyl-sn-glycero-3-phosphoserine. Phosphatidylserine + H2O <=> 2-Acyl-sn-glycero-3-phosphoserine + Fatty acid (R04034, EC 3.1.1.32). Catalysed by HRAS-like suppressor 3: 139476015.
2-Acyl-sn-glycero-3-phosphocholine => sn-Glycero-3-phosphocholine. 2-Acyl-sn-glycero-3-phosphocholine + H2O <=> sn-Glycero-3-phosphocholine + Fatty acid (R02747, EC 3.1.1.5). Catalysed by lysophospholipase II: 139479664; phospholipase B1, membrane-associated: 139443728; lysophospholipid hydrolase: 139459888.
Phosphatidylethanolamine => Phosphatidate. Phosphatidylethanolamine + H2O <=> Ethanolamine + Phosphatidate (R02051, EC 3.1.4.4). Catalysed by phospholipase D1/2: 139473691.
Phosphatidylethanolamine => Ethanolamine phosphate + 1,2-Diacyl-sn-glycerol. Phosphatidylethanolamine + H2O <=> 1,2-Diacyl-sn-glycerol + Ethanolamine phosphate (R02052, EC 3.1.4.62). Catalysed by ceramide phosphoethanolamine synthase / phosphatidylethanolamine phospholipase C: 139468061.
Ethanolamine phosphate => N-Methylethanolamine phosphate. S-Adenosyl-L-methionine + Ethanolamine phosphate <=> S-Adenosyl-L-homocysteine + N-Methylethanolamine phosphate (R02037, EC 2.1.1.103). Catalysed by phosphoethanolamine N-methyltransferase: 139453407.
N-Methylethanolamine phosphate => Phosphodimethylethanolamine. S-Adenosyl-L-methionine + N-Methylethanolamine phosphate <=> S-Adenosyl-L-homocysteine + Phosphodimethylethanolamine (R06868, EC 2.1.1.103). Catalysed by phosphoethanolamine N-methyltransferase: 139453407.
Phosphodimethylethanolamine => Choline phosphate. S-Adenosyl-L-methionine + Phosphodimethylethanolamine <=> S-Adenosyl-L-homocysteine + Choline phosphate (R06869, EC 2.1.1.103). Catalysed by phosphoethanolamine N-methyltransferase: 139453407.
Phosphatidylethanolamine => 1-Acyl-sn-glycero-3-phosphoethanolamine. Phosphatidylethanolamine + H2O <=> 1-Acyl-sn-glycero-3-phosphoethanolamine + Fatty acid (R02053, EC 3.1.1.4). Catalysed by secretory phospholipase A2: 139468649; phospholipase B1, membrane-associated: 139443728; cytosolic phospholipase A2: 139459553; calcium-independent phospholipase A2: 139468085; HRAS-like suppressor 3: 139476015.
1-Acyl-sn-glycero-3-phosphoethanolamine => sn-Glycero-3-phosphoethanolamine. 1-Acyl-sn-glycero-3-phosphoethanolamine + H2O <=> Fatty acid + sn-Glycero-3-phosphoethanolamine (R03416, EC 3.1.1.5). Catalysed by phospholipase B1, membrane-associated: 139443728; lysophospholipid hydrolase: 139459888.
sn-Glycero-3-phosphoethanolamine => Ethanolamine + sn-Glycerol 3-phosphate. sn-Glycero-3-phosphoethanolamine + H2O <=> Ethanolamine + sn-Glycerol 3-phosphate (R01470, EC 3.1.4.2). Catalysed by glycerophosphocholine phosphodiesterase GPCPD1: 139459672.
1-Acyl-sn-glycero-3-phosphoethanolamine => Phosphatidylethanolamine. Phosphatidylethanolamine + CoA <=> 1-Acyl-sn-glycero-3-phosphoethanolamine + Acyl-CoA (R04480, EC 2.3.1.23). Catalysed by lysophospholipid acyltransferase 5: 139470816.
Phosphatidylethanolamine => 2-Acyl-sn-glycero-3-phosphoethanolamine. Phosphatidylethanolamine + H2O <=> 2-Acyl-sn-glycero-3-phosphoethanolamine + Fatty acid (R02054, EC 3.1.1.32). Catalysed by HRAS-like suppressor 3: 139476015.
2-Acyl-sn-glycero-3-phosphoethanolamine => sn-Glycero-3-phosphoethanolamine. 2-Acyl-sn-glycero-3-phosphoethanolamine + H2O <=> Fatty acid + sn-Glycero-3-phosphoethanolamine (R03417, EC 3.1.1.5). Catalysed by lysophospholipase II: 139479664; phospholipase B1, membrane-associated: 139443728; lysophospholipid hydrolase: 139459888.
Phosphatidylethanolamine => Phosphatidylserine. Phosphatidylethanolamine + L-Serine <=> Phosphatidylserine + Ethanolamine (R07376, EC 2.7.8.29). Catalysed by phosphatidylserine synthase 2: 139467111.
CDP-diacylglycerol => Phosphatidylglycerophosphate. CDP-diacylglycerol + sn-Glycerol 3-phosphate <=> CMP + Phosphatidylglycerophosphate (R01801, EC 2.7.8.5). Catalysed by CDP-diacylglycerol---glycerol-3-phosphate 3-phosphatidyltransferase: 139469404.
CDP-diacylglycerol + Phosphatidylglycerol => Cardiolipin. Phosphatidylglycerol + CDP-diacylglycerol <=> Cardiolipin + CMP (R02030, EC 2.7.8.41). Catalysed by cardiolipin synthase (CMP-forming): 139441998.
Monolysocardiolipin => Cardiolipin. Acyl-CoA + Monolysocardiolipin <=> CoA + Cardiolipin (R09037, EC 2.3.1.-). Catalysed by monolysocardiolipin acyltransferase: 139445143; lysocardiolipin and lysophospholipid acyltransferase: 139442189.
CDP-diacylglycerol => 1-Phosphatidyl-D-myo-inositol. CDP-diacylglycerol + myo-Inositol <=> CMP + 1-Phosphatidyl-D-myo-inositol (R01802, EC 2.7.8.11). Catalysed by CDP-diacylglycerol--inositol 3-phosphatidyltransferase: 139472282.
1-Acylglycerophosphoinositol => 1-Phosphatidyl-D-myo-inositol. Acyl-CoA + 1-Acylglycerophosphoinositol <=> CoA + 1-Phosphatidyl-D-myo-inositol (R09034, EC 2.3.1.-). Catalysed by lysocardiolipin and lysophospholipid acyltransferase: 139442189; lysophospholipid acyltransferase 7: 139469498; lysophosphatidic acid acyltransferase / lysophosphatidylinositol acyltransferase: 139473844.
1-Acyl-sn-glycero-3-phosphoserine => Phosphatidylserine. Acyl-CoA + 1-Acyl-sn-glycero-3-phosphoserine <=> CoA + Phosphatidylserine (R09035, EC 2.3.1.-). Catalysed by lysophospholipid acyltransferase 5: 139470816.
1-Acyl-sn-glycero-3-phosphoglycerol => Phosphatidylglycerol. Acyl-CoA + 1-Acyl-sn-glycero-3-phosphoglycerol <=> CoA + Phosphatidylglycerol (R09036, EC 2.3.1.-). Catalysed by lysophosphatidylcholine acyltransferase / lyso-PAF acetyltransferase: 139454302; lysocardiolipin and lysophospholipid acyltransferase: 139442189; lysophosphatidylglycerol acyltransferase 1: 139442463.

Modules complete in this genome:
Phosphatidylcholine (PC) biosynthesis, choline => PC (M00090)
Phosphatidylcholine (PC) biosynthesis, PE => PC (M00091)
Phosphatidylethanolamine (PE) biosynthesis, ethanolamine => PE (M00092)
